AGORA2 Eggerthella lenta 28B: Vitamin B12 metabolism
Organism: Eggerthella lenta 28B
10 reactions and 6 genes.

1. Cobinamide adenyltransferase, EC 2.5.1.17
   ATP + Cobinamide + H+ <=> Adenosyl cobinamide + triphosphate(5-)  (cytosol)
   Genes: Eggerthella_lenta_28B.CDS.671 or Eggerthella_lenta_28B.CDS.671_CDS

2. Adenosyl cobinamide kinase, EC 2.7.1.156
   Adenosyl cobinamide + ATP => Adenosyl cobinamide phosphate + ADP + H+  (cytosol)

3. Adenosyl cobinamide phosphate guanyltransferase, EC 2.7.1.156
   Adenosyl cobinamide phosphate + GTP + H+ => Adenosine-GDP-cobinamide + Diphosphate  (cytosol)

4. Adenosylcobalamin 5-phosphate synthase, EC 3.1.3.73
   Adenosine-GDP-cobinamide + N1-(alpha-D-ribosyl)-5,6-dimethylbenzimidazole => Adenosylcobalamin + GMP + H+  (cytosol)

5. Oxygen Independent coproporphyrinogen-III oxidase, EC 1.3.99.22
   2 S-Adenosyl-L-methionine + Coproporphyrinogen III => 2 CO2 + 2 5-Deoxyadenosine + 2 L-methionine + Protoporphyrinogen IX  (cytosol)

6. cob(I)yrinic acid a,c-diamide adenosyltransferase, EC 2.5.1.17
   ATP + Cob(I)yrinate a,c diamide + H+ => Adenosyl cobyrinate diamide + triphosphate(5-)  (cytosol)
   Genes: Eggerthella_lenta_28B.CDS.671_CDS or Eggerthella_lenta_28B.CDS.671

7. Cob(II)yrinate a,c-diamide synthase (glutamine-hydrolysing), EC 6.3.1.-
   2 ATP + Cobyrinate + 2 L-glutamine + H2O => 2 ADP + Cob(II)yrinate a,c diamide + 2 L-glutamate + H+ + Diphosphate  (cytosol)
   Genes: Eggerthella_lenta_28B.CDS.268 or Eggerthella_lenta_28B.CDS.268_CDS

8. alpha-ribazole 5-phosphate phosphatase, EC 3.1.3.-
   N1-(5-Phospho-alpha-D-ribosyl)-5,6-dimethylbenzimidazole + H2O => phosphate + N1-(alpha-D-ribosyl)-5,6-dimethylbenzimidazole  (cytosol)

9. S adenosyl L methionine uroporphyrinogen III C methyltransferase
   S-Adenosyl-L-methionine + Uroporphyrinogen III <=> S-Adenosyl-L-homocysteine + H+ + Precorrin 1  (cytosol)
   Genes: Eggerthella_lenta_28B.CDS.1988_CDS or Eggerthella_lenta_28B.CDS.1988

10. S adenosyl L methionine precorrin 1 C methyltransferase
   S-Adenosyl-L-methionine + Precorrin 1 <=> S-Adenosyl-L-homocysteine + dihydrosirohydrochlorin  (cytosol)
   Genes: Eggerthella_lenta_28B.CDS.1988 or Eggerthella_lenta_28B.CDS.1988_CDS

Genes: Eggerthella_lenta_28B.CDS.671, Eggerthella_lenta_28B.CDS.671_CDS, Eggerthella_lenta_28B.CDS.268, Eggerthella_lenta_28B.CDS.268_CDS, Eggerthella_lenta_28B.CDS.1988, Eggerthella_lenta_28B.CDS.1988_CDS